Target: MUC16
Organism: Homo sapiens
Evidence: text mining, prediction, high-throughput screens or automatic expansion of pathway diagrams; not curated as such by hand
Identifier: Q8WXI7
Protein name: Mucin-16

Text-mined or predicted regulation:
- Transcription factors without a cited paper, each regulates transcription of MUC16: E2F1, EGR1, ESR1, FOS, FOXA1, STAT1, TFAP2C, TP53 [PAZAR, DoRothEA confidence D]; REST [ReMap, DoRothEA confidence D]